Organism: Mus musculus (translated from human by orthology)
Evidence: text mining, prediction, high-throughput screens or automatic expansion of pathway diagrams; not curated as such by hand

Text-mined or predicted regulation:
Foxl2 (Forkhead box protein L2) induces transcription of [this gene product] [ExTRI; PMID 16720712, 21862621, 22847492]
Cebpb (CCAAT/enhancer-binding protein beta) induces transcription of [this gene product] [ExTRI; PMID 11994385, 8751713]
Cebpg (CCAAT/enhancer-binding protein gamma) induces transcription of [this gene product] [ExTRI; PMID 11994385, 20624854]
Sfpq (Splicing factor, proline- and glutamine-rich) induces transcription of [this gene product] [ExTRI; PMID 12217897, 20371701]
Sp1 induces transcription of [this gene product] [ExTRI; PMID 20371701, 8751713]
Gabpa (GA-binding protein alpha chain) induces transcription of [this gene product] [ExTRI; PMID 8751713]
Hr induces transcription of [this gene product] [ExTRI; PMID 2359402]
Jun (Transcription factor Jun) induces transcription of [this gene product] [ExTRI; PMID 8885243]
Ncoa1 (Nuclear receptor coactivator 1) induces transcription of [this gene product] [ExTRI; PMID 16882880]
Ncoa3 induces transcription of [this gene product] [ExTRI; PMID 20079471]
Nr0b1 (Nuclear receptor subfamily 0 group B member 1) induces transcription of [this gene product] [ExTRI; PMID 12213901]
Stat5a (Signal transducer and activator of transcription 5A) induces transcription of [this gene product] [ExTRI; PMID 16289657]
Tp53 (Cellular tumor antigen p53) induces transcription of [this gene product] [ExTRI; PMID 23054612]
Ubp1 (Upstream-binding protein 1) induces transcription of [this gene product] [ExTRI; PMID 8751713]
Wt1 induces transcription of [this gene product] [ExTRI; PMID 12213901]
Transcription factors without a cited paper, each regulates transcription of [this gene product]: Ctcf, Fos, Gata2, Gata3, Stat1, Tfap2c [PAZAR, DoRothEA confidence D]; Hif1a [RegNetwork, TRED, DoRothEA confidence D]

Target: Cyp2b10
Identifier: Q9WUD0